Organism: Amaricoccus macauensis. Proteins placed by automatic annotation (unreviewed entries).

Sub-pathway: L-seryl-tRNA(Sec) from L-serine and tRNA(Sec)
Step 1 of 1: serine--tRNA ligase (EC 6.1.1.11). Genes: serS (HNP73_002936, A0A840SIV1)
  tRNA(Ser) + L-serine + ATP = L-seryl-tRNA(Ser) + AMP + diphosphate + H(+) [RHEA:12292]
  tRNA(Sec) + L-serine + ATP = L-seryl-tRNA(Sec) + AMP + diphosphate + H(+) [RHEA:42580]

Sub-pathway: selenocysteinyl-tRNA(Sec) from L-seryl-tRNA(Sec) (bacterial route)
Step 1 of 1: L-seryl-tRNA(Sec) selenium transferase (EC 2.9.1.1). Genes: selA (HNP73_002217, A0A840SSV4)
  L-seryl-tRNA(Sec) + selenophosphate + H(+) = L-selenocysteinyl-tRNA(Sec) + phosphate [RHEA:22728]

Pathway: selenocysteinyl-tRNA(Sec) biosynthesis (aminoacyl-trna biosynthesis) in Amaricoccus macauensis.
